NAD(+) biosynthesis in Proteus myxofaciens ATCC 19692

Class: Cofactor biosynthesis. Proteins placed by automatic annotation (unreviewed entries).

Sub-pathway: nicotinate D-ribonucleotide from nicotinate
Step 1 of 1: nicotinate phosphoribosyltransferase (EC 6.3.4.21). Genes: pncB (M983_2819, A0A198FDB5)
  5-phospho-alpha-D-ribose 1-diphosphate + nicotinate + ATP + H2O = nicotinate beta-D-ribonucleotide + ADP + phosphate + diphosphate [RHEA:36163]

Sub-pathway: deamido-NAD(+) from nicotinate D-ribonucleotide
Step 1 of 1: nicotinate-nucleotide adenylyltransferase (EC 2.7.7.18). Genes: nadD (M983_2566, A0A198FIS2)
  nicotinate beta-D-ribonucleotide + ATP + H(+) = deamido-NAD(+) + diphosphate [RHEA:22860]

Sub-pathway: NAD(+) from deamido-NAD(+) (L-Gln route)
Step 1 of 1: NAD(+) synthase (glutamine-hydrolyzing) (EC 6.3.5.1). Genes: nadE (M983_0716, A0A198GEF5)
  deamido-NAD(+) + L-glutamine + ATP + H2O = L-glutamate + AMP + diphosphate + NAD(+) + H(+) [RHEA:24384]
